IMP biosynthesis via salvage pathway in Sinocyclocheilus anshuiensis

Class: Purine metabolism. Proteins placed by automatic annotation (unreviewed entries).

Sub-pathway: IMP from AMP
Step 1 of 1: AMP deaminase (EC 3.5.4.6). Genes: LOC107662820 (A0A671K6J3), LOC107672288 (A0A671LSQ8), LOC107668037 (A0A671M5V1), LOC107679126 (A0A671NVQ5), ampd1 (A0A671PPG8), ampd3a (A0A671PQ38), ampd3b (A0A671RSR1), ENSSANG00000043860.1 (A0A671RXK1)
  AMP + H2O + H(+) = IMP + NH4(+) [RHEA:14777]

Sub-pathway: IMP from hypoxanthine
Step 1 of 1: hypoxanthine phosphoribosyltransferase (EC 2.4.2.8). Genes: prtfdc1b (A0A671KV37)
  IMP + diphosphate = hypoxanthine + 5-phospho-alpha-D-ribose 1-diphosphate [RHEA:17973]
Step 1 of 1: hypoxanthine phosphoribosyltransferase (EC 2.4.2.8). Genes: LOC107658028 (A0A671LUL0), LOC107661384 (A0A671NDP6), LOC107701578 (A0A671R831)
  IMP + diphosphate = hypoxanthine + 5-phospho-alpha-D-ribose 1-diphosphate [RHEA:17973]
  GMP + diphosphate = guanine + 5-phospho-alpha-D-ribose 1-diphosphate [RHEA:25424]
Step 1 of 1: hypoxanthine phosphoribosyltransferase (EC 2.4.2.8). Genes: LOC107658028 (A0A671LUH6), LOC107661384 (A0A671NDE7), LOC107701578 (A0A671R892), LOC107688789 (A0A671RWF4)
  GMP + diphosphate = guanine + 5-phospho-alpha-D-ribose 1-diphosphate [RHEA:25424]
  IMP + diphosphate = hypoxanthine + 5-phospho-alpha-D-ribose 1-diphosphate [RHEA:17973]

Not placed at a step:
Other members. Genes: LOC107668037 (A0A671M6S4), ENSSANG00000021405.1 (A0A671N8E5), LOC107679126 (A0A671NWV6), ENSSANG00000043860.1 (A0A671RZ39)
